A KEGG organism pathway
Organism: Flavobacterium crocinum (Prokaryotes > Bacteria > Bacteroidota > Flavobacterium)
Derived from the reference map by orthology, which does not show that the pathway is active here.

Reactions:
  UDP-N-acetyl-alpha-D-glucosamine => UDP-N-acetyl-3-(1-carboxyvinyl)-D-glucosamine. Phosphoenolpyruvate + UDP-N-acetyl-alpha-D-glucosamine <=> UDP-N-acetyl-3-(1-carboxyvinyl)-D-glucosamine + Orthophosphate (R00660, EC 2.5.1.7). Catalysed by UDP-N-acetylglucosamine 1-carboxyvinyltransferase: murA (HYN56_00690).
  UDP-N-acetyl-3-(1-carboxyvinyl)-D-glucosamine => UDP-N-acetylmuramate. UDP-N-acetylmuramate + NAD+ <=> UDP-N-acetyl-3-(1-carboxyvinyl)-D-glucosamine + NADH + H+ (R03191, EC 1.3.1.98). Catalysed by UDP-N-acetylmuramate dehydrogenase: HYN56_01110.
  UDP-N-acetylmuramate => UDP-N-acetylmuramoyl-L-alanine. ATP + UDP-N-acetylmuramate + L-Alanine <=> ADP + Orthophosphate + UDP-N-acetylmuramoyl-L-alanine (R03193, EC 6.3.2.8). Catalysed by UDP-N-acetylmuramate--alanine ligase: HYN56_09480.
  UDP-N-acetylmuramoyl-L-alanine => UDP-N-acetylmuramoyl-L-alanyl-D-glutamate. ATP + UDP-N-acetylmuramoyl-L-alanine + D-Glutamate <=> ADP + Orthophosphate + UDP-N-acetylmuramoyl-L-alanyl-D-glutamate (R02783, EC 6.3.2.9). Catalysed by UDP-N-acetylmuramoylalanine--D-glutamate ligase: murD (HYN56_09460).
  UDP-N-acetylmuramoyl-L-alanyl-gamma-D-glutamyl-L-lysine + D-Alanyl-D-alanine => UDPMurNAc(oyl-L-Ala-D-gamma-Glu-L-Lys-D-Ala-D-Ala). ATP + UDP-N-acetylmuramoyl-L-alanyl-gamma-D-glutamyl-L-lysine + D-Alanyl-D-alanine <=> ADP + Orthophosphate + UDPMurNAc(oyl-L-Ala-D-gamma-Glu-L-Lys-D-Ala-D-Ala) (R04573, EC 6.3.2.10). Catalysed by Alr-MurF fusion protein: HYN56_06725; UDP-N-acetylmuramoyl-tripeptide--D-alanyl-D-alanine ligase: HYN56_08075.
  UDPMurNAc(oyl-L-Ala-D-gamma-Glu-L-Lys-D-Ala-D-Ala) + di-trans,poly-cis-Undecaprenyl phosphate => MurAc(oyl-L-Ala-D-gamma-Glu-L-Lys-D-Ala-D-Ala)-diphospho-undecaprenol. UDPMurNAc(oyl-L-Ala-D-gamma-Glu-L-Lys-D-Ala-D-Ala) + di-trans,poly-cis-Undecaprenyl phosphate <=> UMP + MurAc(oyl-L-Ala-D-gamma-Glu-L-Lys-D-Ala-D-Ala)-diphospho-undecaprenol (R05629, EC 2.7.8.13). Catalysed by phospho-N-acetylmuramoyl-pentapeptide-transferase: HYN56_09455.
  MurAc(oyl-L-Ala-D-gamma-Glu-L-Lys-D-Ala-D-Ala)-diphospho-undecaprenol => Undecaprenyl-diphospho-N-acetylmuramoyl-(N-acetylglucosamine)-L-alanyl-gamma-D-glutamyl-L-lysyl-D-alanyl-D-alanine. MurAc(oyl-L-Ala-D-gamma-Glu-L-Lys-D-Ala-D-Ala)-diphospho-undecaprenol + UDP-N-acetyl-alpha-D-glucosamine <=> Undecaprenyl-diphospho-N-acetylmuramoyl-(N-acetylglucosamine)-L-alanyl-gamma-D-glutamyl-L-lysyl-D-alanyl-D-alanine + UDP (R05662, EC 2.4.1.227). Catalysed by UDP-N-acetylglucosamine--N-acetylmuramyl-(pentapeptide) pyrophosphoryl-undecaprenol N-acetylglucosamine transferase: murG (HYN56_09475).
  UDP-N-acetylmuramoyl-L-alanyl-D-glutamate => UDP-N-acetylmuramoyl-L-alanyl-gamma-D-glutamyl-meso-2,6-diaminopimelate. ATP + UDP-N-acetylmuramoyl-L-alanyl-D-glutamate + meso-2,6-Diaminoheptanedioate <=> ADP + Orthophosphate + UDP-N-acetylmuramoyl-L-alanyl-gamma-D-glutamyl-meso-2,6-diaminopimelate (R02788, EC 6.3.2.13). Catalysed by UDP-N-acetylmuramoyl-L-alanyl-D-glutamate--2,6-diaminopimelate ligase: HYN56_09450.
  UDP-N-acetylmuramoyl-L-alanyl-gamma-D-glutamyl-meso-2,6-diaminopimelate + D-Alanyl-D-alanine => UDP-N-acetylmuramoyl-L-alanyl-D-glutamyl-6-carboxy-L-lysyl-D-alanyl-D-alanine. ATP + UDP-N-acetylmuramoyl-L-alanyl-gamma-D-glutamyl-meso-2,6-diaminopimelate + D-Alanyl-D-alanine <=> ADP + Orthophosphate + UDP-N-acetylmuramoyl-L-alanyl-D-glutamyl-6-carboxy-L-lysyl-D-alanyl-D-alanine (R04617, EC 6.3.2.10). Catalysed by Alr-MurF fusion protein: HYN56_06725; UDP-N-acetylmuramoyl-tripeptide--D-alanyl-D-alanine ligase: HYN56_08075.
  UDP-N-acetylmuramoyl-L-alanyl-D-glutamyl-6-carboxy-L-lysyl-D-alanyl-D-alanine + di-trans,poly-cis-Undecaprenyl phosphate => Undecaprenyl-diphospho-N-acetylmuramoyl-L-alanyl-D-glutamyl-meso-2,6-diaminopimeloyl-D-alanyl-D-alanine. UDP-N-acetylmuramoyl-L-alanyl-D-glutamyl-6-carboxy-L-lysyl-D-alanyl-D-alanine + di-trans,poly-cis-Undecaprenyl phosphate <=> UMP + Undecaprenyl-diphospho-N-acetylmuramoyl-L-alanyl-D-glutamyl-meso-2,6-diaminopimeloyl-D-alanyl-D-alanine (R05630, EC 2.7.8.13). Catalysed by phospho-N-acetylmuramoyl-pentapeptide-transferase: HYN56_09455.
  Undecaprenyl-diphospho-N-acetylmuramoyl-L-alanyl-D-glutamyl-meso-2,6-diaminopimeloyl-D-alanyl-D-alanine => Undecaprenyl-diphospho-N-acetylmuramoyl-(N-acetylglucosamine)-L-alanyl-D-glutamyl-meso-2,6-diaminopimeloyl-D-alanyl-D-alanine. Undecaprenyl-diphospho-N-acetylmuramoyl-L-alanyl-D-glutamyl-meso-2,6-diaminopimeloyl-D-alanyl-D-alanine + UDP-N-acetyl-alpha-D-glucosamine <=> Undecaprenyl-diphospho-N-acetylmuramoyl-(N-acetylglucosamine)-L-alanyl-D-glutamyl-meso-2,6-diaminopimeloyl-D-alanyl-D-alanine + UDP (R05032, EC 2.4.1.227). Catalysed by UDP-N-acetylglucosamine--N-acetylmuramyl-(pentapeptide) pyrophosphoryl-undecaprenol N-acetylglucosamine transferase: murG.
  UDP-N-acetyl-3-(1-carboxyvinyl)-D-glucosamine => UDP-N-acetylmuramate. UDP-N-acetylmuramate + NADP+ <=> UDP-N-acetyl-3-(1-carboxyvinyl)-D-glucosamine + NADPH + H+ (R03192, EC 1.3.1.98). Catalysed by UDP-N-acetylmuramate dehydrogenase: HYN56_01110.
  D-Alanine <=> D-Alanyl-D-alanine. ATP + 2 D-Alanine <=> ADP + Orthophosphate + D-Alanyl-D-alanine (R01150, EC 6.3.2.4). Catalysed by D-alanine-D-alanine ligase: HYN56_14295.
  trans,trans-Farnesyl diphosphate => di-trans,poly-cis-Undecaprenyl diphosphate. trans,trans-Farnesyl diphosphate + 8 Isopentenyl diphosphate <=> di-trans,poly-cis-Undecaprenyl diphosphate + 8 Diphosphate (R06447, EC 2.5.1.31). Catalysed by undecaprenyl diphosphate synthase: HYN56_08875.
  di-trans,poly-cis-Undecaprenyl diphosphate => di-trans,poly-cis-Undecaprenyl phosphate. di-trans,poly-cis-Undecaprenyl diphosphate + H2O <=> di-trans,poly-cis-Undecaprenyl phosphate + Orthophosphate (R05627, EC 3.6.1.27). Catalysed by undecaprenyl-diphosphatase: HYN56_02935; undecaprenyl-diphosphatase: HYN56_09315.

Other genes on the map:
  HYN56_03150: monofunctional biosynthetic peptidoglycan transglycosylase [K03814; EC 2.4.99.28]
  HYN56_04445: penicillin-binding protein [K05366; EC 2.4.99.28, 3.4.16.4]
  pbpC (HYN56_07930): penicillin-binding protein 1C [K05367; EC 2.4.99.28]
  HYN56_09470: cell division protein FtsW [K03588; EC 2.4.99.28]
  HYN56_07545: rod shape-determining protein RodA [K05837; EC 2.4.99.28]
  mrdA (HYN56_07550): penicillin-binding protein 2 [K05515; EC 3.4.16.4]
  HYN56_09445: penicillin-binding protein [K03587; EC 3.4.16.4]
  HYN56_11765: serine hydrolase [K21469; EC 3.4.16.4]

This pathway is Peptidoglycan biosynthesis - Flavobacterium crocinum.
KEGG pathway fcr00550
Class: Metabolism > Glycan biosynthesis and metabolism

Peptidoglycan is a macromolecule made of long aminosugar strands cross-linked by short peptides. It forms the cell wall in bacteria surrounding the cytoplasmic membrane. The glycan strands are typically comprised of repeating N-acetylglucosamine (GlcNAc) and N-acetylmuramic acid (MurNAc) disaccharides. Each MurNAc is linked to a peptide of three to five amino acid residues. Disaccharide subunits are first assembled on the cytoplasmic side of the bacterial membrane on a polyisoprenoid anchor (lipid I and II). Polymerization of disaccharide subunits by transglycosylases and cross-linking of glycan strands by transpeptidases occur on the other side of the membrane. Bacterial cell wall biosynthesis inhibitors form a major class of antibiotics.
